EMBL GEMs Cryobacterium flavum CGMCC 1 11215, a genome-scale metabolic model of Cryobacterium flavum CGMCC 1 11215: subsystems with one or two reactions
The model file names no subsystems; reactions are grouped by the subsystem or pathway that their identifiers have in BiGG, VMH, KEGG or MetaCyc, so a group may be only a fragment of its pathway.

1. 3-oxoadipyl-CoA thiolase, EC 2.3.1.174
   Coenzyme A + 3-Oxoadipyl-CoA -> Acetyl-CoA + Succinyl-CoA  (cytosol)
   Genes: WP_092338016.1 or WP_092341589.1
Subsystem: Benzoate degradation

1. 4-Aminobutyraldehyde:NAD+ oxidoreductase, EC 1.2.1.3
   4-Aminobutanal + H2O + Nicotinamide adenine dinucleotide phosphate -> 4-Aminobutanoate + 2 H+ + Nicotinamide adenine dinucleotide phosphate - reduced  (cytosol)
   Genes: WP_092340045.1
Subsystem: Urea cycle and metabolism of amino groups

1. Phosphoacetylglucosamine mutase, EC 5.4.2.3
   N-Acetyl-D-glucosamine 6-phosphate <-> N-Acetyl-D-glucosamine 1-phosphate  (cytosol)
   Genes: WP_092339411.1
Subsystem: Aminosugars metabolism

1. Acetyl-CoA synthase (propionate), EC 6.2.1.17
   ATP + Coenzyme A + Propionate (n-C3:0) -> AMP + Propanoyl-CoA + Diphosphate  (cytosol)
   Genes: WP_092339133.1 or WP_092339664.1 or WP_092340772.1
2. (S)-Methylmalonate semialdehyde:NAD+ oxidoreductase (CoA-propanoylating), EC 1.2.1.27
   Coenzyme A + Nicotinamide adenine dinucleotide + (S)-Methylmalonate semialdehyde -> CO2 + Nicotinamide adenine dinucleotide - reduced + Propanoyl-CoA  (cytosol)
   Genes: WP_092338133.1
Subsystem: Propanoate metabolism

1. Acetoin dehydrogenase
   Coenzyme A + Nicotinamide adenine dinucleotide + R Acetoin -> Acetaldehyde + Acetyl-CoA + H+ + Nicotinamide adenine dinucleotide - reduced  (cytosol)
   Genes: WP_092339863.1 and WP_092341279.1 and WP_092341283.1 and WP_092341317.1
Subsystem: Alternate Carbon, Butanediol Metabolism

1. Acylphosphatase (2), EC 3.6.1.7
   Acetyl phosphate + H2O -> Acetate + H+ + Phosphate  (cytosol)
   Genes: WP_092338935.1
Subsystem: Pyruvate Met

1. 4 amino 5 hydroxymethyl 2 methylpyrimidine synthetase
   5-amino-1-(5-phospho-D-ribosyl)imidazole + 2 H+ -> 4-Amino-5-hydroxymethyl-2-methylpyrimidine + Glycolaldehyde + Phosphate  (cytosol)
   Genes: WP_092338789.1
Subsystem: Thiamine metabolism

1. Phosphoribosylaminoimidazole carboxylase, EC 4.1.1.21
   5-amino-1-(5-phospho-D-ribosyl)imidazole + CO2 <-> 5-amino-1-(5-phospho-D-ribosyl)imidazole-4-carboxylate + H+  (cytosol)
   Genes: WP_092341614.1 and WP_092341640.1
Subsystem: IMP Biosynthesis

1. S-adenosylmethione:2-demthylmenaquinone methyltransferase (menaquinone 8)
   2-Demethylmenaquinone 8 + S-Adenosyl-L-methionine + H+ -> S-Adenosyl-L-homocysteine + Menaquinol 8  (cytosol)
   Genes: WP_092340468.1
Subsystem: Ubiquinone Biosynthesis

1. Amylose hydrolysis by alpha-1,4-amylase
   199 H2O + Amylose (n=300 repeat units, alpha-1,4-glc) -> 100 D-Glucose + 100 Maltose  (extracellular space)
   Genes: WP_092341307.1
Subsystem: Starch metabolism

1. Arginase, EC 3.5.3.1
   L-Arginine + H2O -> Ornithine + Urea  (cytosol)
   Genes: WP_092340591.1
Subsystem: Urea cycle/amino group metabolism

1. Betaine-aldehyde dehydrogenase, EC 1.2.1.8
   Betaine aldehyde + H2O + Nicotinamide adenine dinucleotide -> Glycine betaine + 2 H+ + Nicotinamide adenine dinucleotide - reduced  (cytosol)
   Genes: WP_092340947.1 or WP_092342189.1
2. Glycine-cleavage complex, EC 1.4.4.2
   Glycine + H+ + Lipoylprotein -> CO2 + S Aminomethyldihydrolipoylprotein  (cytosol)
   Genes: WP_092340729.1
Subsystem: Glycine, serine and threonine metabolism

1. Betaine-aldehyde dehydrogenase, EC 1.2.1.8
   Betaine aldehyde + H2O + Nicotinamide adenine dinucleotide phosphate -> Glycine betaine + 2 H+ + Nicotinamide adenine dinucleotide phosphate - reduced  (cytosol)
   Genes: WP_092342189.1
Subsystem: Alternate Carbon and Nitrogen source, Amines and Polyamines Metabolism

1. R R  butanediol dehydrogenase, EC 1.1.1.4
   Nicotinamide adenine dinucleotide + R R 2 3 Butanediol <-> H+ + Nicotinamide adenine dinucleotide - reduced + R Acetoin  (cytosol)
   Genes: WP_092340381.1
2. HCO3 equilibration reaction, EC 4.2.1.1
   CO2 + H2O <-> H+ + Bicarbonate  (cytosol)
   Genes: WP_092340695.1 (can also be spontaneous)
Subsystem: Butanoate metabolism

1. Catechol 2 3 dioxygenase, EC 1.13.11.2
   O2 + Catechol -> 2-Hydroxymuconate semialdehyde  (cytosol)
   Genes: WP_092339081.1
2. 2 hydroxymuconic semi aldehyde, EC 3.7.1.9
   H2O + 2-Hydroxymuconate semialdehyde -> Formate + 2 H+ + 2-Oxopent-4-enoate  (cytosol)
   Genes: WP_092340132.1
Subsystem: Aromatic Compounds Degradation, Toluene Pathway

1. Choline dehydrogenase, EC 1.1.1.1
   Choline + Nicotinamide adenine dinucleotide -> Betaine aldehyde + H+ + Nicotinamide adenine dinucleotide - reduced  (cytosol)
   Genes: WP_092342169.1
2. G glutamyltransferase, EC 2.3.2.2
   L-Alanine + Reduced glutathione -> Cys-Gly + 5 L Glutamyl L alanine  (cytosol)
Subsystem: Other Amino Acid Metabolism

1. CODH2r
   H2O + 2 Ferredoxin (oxidized) 2[4Fe-4S] + Carbon monoxide -> CO2 + 2 H+ + 2 Ferredoxin (reduced) 2[4Fe-4S]  (cytosol)
   Genes: WP_092341381.1 and WP_092341382.1 and WP_092341383.1
Subsystem: Methanogenesis

1. Menaquinol oxidase  71 protons
   2 H+ [cytosol] + 0.5 O2 [cytosol] + Menaquinol 7 [cytosol] -> H2O [cytosol] + 2 H+ [extracellular space] + Menaquinone 7 [cytosol]
   Genes: WP_092339787.1 and WP_092339788.1
2. Nitrate reductase
   2 H+ [cytosol] + Nitrate [cytosol] + Menaquinol 7 [cytosol] -> H2O [cytosol] + Nitrite [cytosol] + 2 H+ [extracellular space] + Menaquinone 7 [cytosol]
   Genes: WP_092340621.1 and WP_092340778.1
Subsystem: Membrane bioenergetics

1. Dihydroneopterin aldolase
   Dihydroneopterin -> Glycolaldehyde + 2 Amino 4 hydroxy 6 hydroxymethyl 7 8 dihydropteridine  (cytosol)
2. PABB, EC 2.6.1.85
   Chorismate + Ammonium -> 4-amino-4-deoxychorismate + H2O  (cytosol)
   Genes: WP_092339792.1
Subsystem: Folate biosynthesis

1. DHORD3, EC 1.3.3.1
   (S)-Dihydroorotate + Menaquinone 6 <-> Orotate + Menaquinol 6  (cytosol)
   Genes: WP_092339777.1
Subsystem: UTP/CTP de novo Synthesis

1. 1,2-Dihydroxy-1,2-dihydrophenylacetyl-CoA Hydratase/Isomerase/Ketothiolase complex
   Coenzyme A + 2 H2O + 1,2-Dihydroxy-1,2-dihydrophenylacetyl-CoA -> (3S)-3-Hydroxyadipyl-CoA + Acetyl-CoA + H+ + H2  (cytosol)
   Genes: WP_092338012.1 and WP_092338016.1 and WP_092341904.1
Subsystem: Phenylacetyl-CoA pathway

1. Dihydropyrimidinase (5,6-dihydrouracil), EC 3.5.2.2
   5,6-dihydrouracil + H2O -> H+ + N-Carbamoyl-beta-alanine  (cytosol)
2. B-ureidopropionase, EC 3.5.1.6
   2 H+ + H2O + N-Carbamoyl-beta-alanine -> Beta-Alanine + CO2 + Ammonium  (cytosol)
   Genes: WP_092340446.1
Subsystem: Pyrimidine catabolism

1. Formate dehydrogenase, EC 1.2.1.2
   Formate + Nicotinamide adenine dinucleotide -> CO2 + Nicotinamide adenine dinucleotide - reduced  (cytosol)
   Genes: WP_092339686.1 and WP_092339687.1
Subsystem: Methane metabolism

1. Glycine cleavage complex, EC 2.1.2.10
   5,6,7,8-Tetrahydrofolate + S Aminomethyldihydrolipoylprotein -> 5,10-Methylenetetrahydrofolate + Ammonium + Dihydrolipolprotein  (cytosol)
   Genes: WP_092340727.1 or (WP_092340727.1 and WP_092340728.1)
Subsystem: One carbon pool by folate

1. GGLUCT2
   5 L Glutamyl L alanine -> L-Alanine + 5-Oxoproline  (cytosol)
Subsystem: Membrane Metabolism

1. Glycolate oxidase, EC 1.1.3.15
   Glycolate + O2 -> Glyoxylate + Hydrogen peroxide  (cytosol)
   Genes: WP_092338183.1 or WP_092340969.1
2. Glyoxylate oxidase
   Glyoxylate + H2O + Nicotinamide adenine dinucleotide -> 2 H+ + Nicotinamide adenine dinucleotide - reduced + Oxalate  (cytosol)
   Genes: WP_092340045.1 or WP_092340947.1
Subsystem: Glyoxylate and dicarboxylate metabolism

1. Glycerate kinase, EC 2.7.1.31
   ATP + (R)-Glycerate -> 3-Phospho-D-glycerate + ADP + H+  (cytosol)
   Genes: WP_092339681.1
Subsystem: Glyoxylate Metabolism

1. Glycogen hydrolysis by samylases
   1124 H2O + Glycogen (n=1500 repeat units) (glc alpha 1,4/6 glc) -> 750 D-Glucose + 375 Maltose  (extracellular space)
   Genes: WP_092341307.1
Subsystem: Glycogen Metabolism

1. Glutathione peridoxase, EC 1.11.1.9
   2 Reduced glutathione + Hydrogen peroxide -> Oxidized glutathione + 2 H2O  (cytosol)
   Genes: WP_092341012.1
2. 5-Oxoproline amidohydrolase (ATP-hydrolysing) (ir), EC 3.5.2.9
   ATP + 2 H2O + 5-Oxoproline -> ADP + L-Glutamate + H+ + Phosphate  (cytosol)
   Genes: WP_092339572.1 or WP_092340715.1
Subsystem: Glutathione metabolism

1. Ferredoxin NADPH linked hydrogenase
   2 H2 + Nicotinamide adenine dinucleotide phosphate + Ferredoxin (oxidized form 4:2) <-> 3 H+ + Nicotinamide adenine dinucleotide phosphate - reduced + Ferredoxin (reduced form 4:2)  (cytosol)
Subsystem: Energy Metabolism

1. Potassium transport out via proton antiport
   Potassium [cytosol] + H+ [extracellular space] -> H+ [cytosol] + Potassium [extracellular space]
   Genes: WP_092339272.1 or WP_092339276.1 or WP_092339278.1 or WP_092339280.1
2. Nitrite transport, extracellular
   Nitrite [cytosol] -> Nitrite [extracellular space]
   Genes: WP_092340620.1
Subsystem: Channel-type facilitator

1. Alpha glucosidase, EC 3.2.1.20
   H2O + Maltose -> 2 D-Glucose  (cytosol)
   Genes: WP_092340459.1
Subsystem: Starch and sucrose metabolism

1. 2C-methyl-D-erythritol 2,4 cyclodiphosphate dehydratase
   2-C-methyl-D-erythritol 2,4-cyclodiphosphate + H+ + Ferredoxin (reduced form 4:2) -> 1-hydroxy-2-methyl-2-(E)-butenyl 4-diphosphate + H2O + Ferredoxin (oxidized form 4:2)  (cytosol)
   Genes: WP_092340917.1
2. Phosphopantothenate-cysteine ligase, EC 6.3.2.5
   D-4'-Phosphopantothenate + CTP + L-Cysteine -> N-((R)-4-Phosphopantothenoyl)-L-cysteine + CDP + H+ + Phosphate  (cytosol)
   Genes: WP_092340067.1
Subsystem: Vitamins and Cofactor Biosynthesis

1. Mehler reaction, EC 1.6.3.2
   H+ + Nicotinamide adenine dinucleotide phosphate - reduced + 0.5 O2 -> H2O + Nicotinamide adenine dinucleotide phosphate  (cytosol)
   Genes: WP_092341104.1
Subsystem: Photosynthesis

1. Methylmalonate-semialdehyde dehydrogenase (propanol), EC 1.2.1.87
   Coenzyme A + Nicotinamide adenine dinucleotide + Propanal <-> H+ + Nicotinamide adenine dinucleotide - reduced + Propanoyl-CoA  (cytosol)
   Genes: WP_092338133.1
Subsystem: 1 2 Propanediol Catabolism

1. Methylmalonate-semialdehyde dehydrogenase (malonic semialdehyde), EC 1.2.1.27
   Coenzyme A + Malonate semialdehyde + Nicotinamide adenine dinucleotide -> Acetyl-CoA + CO2 + Nicotinamide adenine dinucleotide - reduced  (cytosol)
   Genes: WP_092338133.1
Subsystem: Inositol Metabolism

1. MOTS
   Maltoheptaose -> Maltooligosyltrehalose  (cytosol)
   Genes: WP_092340199.1
2. MOTH
   H2O + Maltooligosyltrehalose -> Maltopentaose + Trehalose  (cytosol)
   Genes: WP_092339980.1
Subsystem: Sugar Metabolism

1. NAPRTase, EC 2.4.2.11
   H+ + Nicotinate + 5-Phospho-alpha-D-ribose 1-diphosphate -> Nicotinate D-ribonucleotide + Diphosphate  (cytosol)
   Genes: WP_092341535.1
Subsystem: Nicotinate and nicotinamide metabolism

1. Nucleoside diphosphate kinase  ATPIDP, EC 2.7.4.6
   ATP + IDP -> ADP + ITP  (cytosol)
   Genes: WP_092339961.1
Subsystem: Purine metabolism

1. Ammomnium proton dissociation
   H+ + Ammonia <-> Ammonium  (cytosol)
   Genes: none (spontaneous)
Subsystem: Other

1. Nucleoside-triphosphatase (ATP), EC 3.6.4.9
   ATP + H2O -> ADP + H+ + Phosphate  (cytosol)
   Genes: WP_092338276.1 or WP_092340556.1 or WP_092341772.1
2. ATP maintenance requirement, EC 3.6.1.15, 3.6.1.3, 3.6.1.5
   ATP + H2O -> ADP + H+ + Phosphate  (cytosol)
   Genes: none (spontaneous)
Subsystem: Biomass and maintenance functions

1. Oxalate decarboxylase, EC 4.1.1.2
   H+ + Oxalate -> CO2 + Formate  (cytosol)
Subsystem: Photorespiration/Glyoxylate Degredation

1. Phenylacetic acid transport via outer membrane porin
   Phenylacetic acid [extracellular space] <-> Phenylacetic acid [periplasm]
   Genes: WP_092339095.1
Subsystem: Aromatic Acid Breakdown

1. Pyruvate dehydrogenase (lipoamide), EC 1.2.4.1
   H+ + Pyruvate + Lipoamide -> CO2 + S-Acetyldihydrolipoamide  (cytosol)
   Genes: WP_092339863.1 or (WP_092339987.1 and WP_092340998.1)
2. Pyruvate dehydrogenase (dihydrolipoamide) reversible, EC 2.3.1.12
   Coenzyme A + S-Acetyldihydrolipoamide <-> Acetyl-CoA + Dihydrolipoamide  (cytosol)
   Genes: WP_092338258.1
Subsystem: Gluconeogenesis

1. Phenylacetyl-CoA oxygenase/reductase
   H2 + O2 + Phenylacetyl-CoA -> 1,2-Dihydroxy-1,2-dihydrophenylacetyl-CoA  (cytosol)
   Genes: WP_092106867.1 and WP_092341978.1 and WP_092341979.1 and WP_092341989.1 and WP_092341990.1
Subsystem: Phenylalanine metabolism

1. Polyphosphate kinase
   ATP + Diphosphate -> ADP + Inorganic triphosphate  (cytosol)
   Genes: WP_092341821.1 or WP_092342128.1
2. Polyphosphate kinase
   ATP + Phosphate -> ADP + Diphosphate  (cytosol)
   Genes: WP_092342128.1
Subsystem: Respiration

1. 4'-Phosphopantothenate:L-cysteine ligase, EC 6.3.2.5
   D-4'-Phosphopantothenate + ATP + L-Cysteine -> N-((R)-4-Phosphopantothenoyl)-L-cysteine + AMP + H+ + Diphosphate  (cytosol)
   Genes: WP_092340067.1
Subsystem: CoA Biosynthesis

1. Pyridoxine oxidase, EC 1.4.3.5
   O2 + Pyridoxine -> Hydrogen peroxide + Pyridoxal  (cytosol)
   Genes: WP_092340668.1
Subsystem: Vitamin B6 metabolism

1. Pyridoxal oxidase, EC 1.4.3.5
   2 Hydrogen peroxide + Pyridoxamine -> 2 H2O + Ammonium + 0.5 O2 + Pyridoxal  (cytosol)
   Genes: WP_092340668.1
Subsystem: Pyridoxine Metabolism

1. Sulfate adenylyltransferase, EC 2.7.7.4
   ATP + H+ + Sulfate -> Adenosine 5'-phosphosulfate + Diphosphate  (cytosol)
   Genes: WP_092341212.1 and WP_092341214.1
Subsystem: Nucleotides

1. D sorbitol transport in via proton symport
   H+ [extracellular space] + D-Sorbitol [extracellular space] -> H+ [cytosol] + D-Sorbitol [cytosol]
Subsystem: Secondary transporters

1. SHCHCS
   Isochorismate + Succinic semialdehyde -> 2-Succinyl-6-hydroxy-2,4-cyclohexadiene-1-carboxylate + Pyruvate  (cytosol)
   Genes: WP_092340476.1
2. SHCHF2
   Fe2+ + Sirohydrochlorin 2 -> 2 H+ + Siroheme  (cytosol)
   Genes: WP_092341196.1
Subsystem: Cofactor Metabolism

1. Sucrose phosphate synthase, EC 2.4.1.14
   D-Fructose 6-phosphate + UDPglucose -> H+ + Sucrose 6-phosphate + UDP  (cytosol)
   Genes: WP_092340214.1
Subsystem: Glycogen and sucrose metabolism

1. Succinyl-coA reductase (NADPH), EC 1.2.1.76
   H+ + Nicotinamide adenine dinucleotide phosphate - reduced + Succinyl-CoA <-> Coenzyme A + Nicotinamide adenine dinucleotide phosphate + Succinic semialdehyde  (cytosol)
   Genes: WP_092339652.1
Subsystem: Oxidoreduction of electron transfer metabolites

1. Hydrogen peroxide reductase (thioredoxin), EC 1.11.1.16
   Hydrogen peroxide + Reduced thioredoxin -> 2 H2O + Oxidized thioredoxin  (cytosol)
   Genes: WP_092341012.1 or (WP_092338350.1 and WP_092340555.1) or (WP_092338701.1 and WP_092340555.1)
Subsystem: Cofactor and Prosthetic Group Metabolism

1. Tryptophan transaminase, EC 2.6.1.27
   2-Oxoglutarate + L-Tryptophan <-> L-Glutamate + Indolepyruvate  (cytosol)
   Genes: WP_092339650.1 or WP_092341134.1
Subsystem: Tryptophan metabolism

1. UDP-N-acetyl-D-glucosamine 2-epimerase (Hydrolysis), EC 5.1.3.7
   H2O + UDP-N-acetyl-D-glucosamine -> N-Acetyl-D-mannosamine + H+ + UDP  (cytosol)
   Genes: WP_092341061.1
Subsystem: Aminosugar metabolism

1. Uricase, EC 1.7.3.3
   2 H2O + O2 + Urate -> Allantoin + CO2 + Hydrogen peroxide  (cytosol)
Subsystem: Nucleotides and nucleic acids